Organism: Allium sativum
Source: MapMan bin assignment (PLAZA 5.0)

Genes assigned to this bin (1):
- Asa8G01421

MapMan bin: Photosynthesis > photophosphorylation > photosystem II > repair and reassembly cycle > repair factor (PPL1)
Identifier: 1.1.1.4.4
Parent bin: Photosynthesis > photophosphorylation > photosystem II > repair and reassembly cycle
